MapMan bin: RNA biosynthesis > DNA-dependent RNA polymerase (Pol) complexes > Pol II catalytic components > subunit 1
Species: Chara braunii
Database: MapMan bin assignment (PLAZA 5.0)
Identifier: 15.1.2.1
Parent bin: RNA biosynthesis > DNA-dependent RNA polymerase (Pol) complexes > Pol II catalytic components

Genes assigned to this bin (1):
- CBR_g42147
